Pathway: Nicotinate and nicotinamide metabolism - Pseudomonas benzopyrenica
KEGG pathway pben00760
Organism: Pseudomonas benzopyrenica (Prokaryotes > Bacteria > other Gammaproteobacteria > Pseudomonas)
Derived from the reference map by orthology, which does not show that the pathway is active here.
Only part of this genome's gene assignments is listed here.
Class: Metabolism > Metabolism of cofactors and vitamins

NAD biosynthesis, aspartate => quinolinate => NAD (module M00115, complete in this genome):
1. L-Aspartate => Iminoaspartate. L-Aspartate + Oxygen <=> Iminoaspartate + Hydrogen peroxide (R00481, EC 1.4.3.16). Catalysed by L-aspartate oxidase: nadB (V6W80_04455).
2. Iminoaspartate => Quinolinate. Quinolinate + 2 H2O + Orthophosphate <=> Iminoaspartate + Glycerone phosphate (R04292, EC 2.5.1.72). Catalysed by quinolinate synthase: nadA (V6W80_08430).
3. Quinolinate => Nicotinate D-ribonucleotide. Nicotinate D-ribonucleotide + Diphosphate + CO2 <=> Quinolinate + 5-Phospho-alpha-D-ribose 1-diphosphate (R03348, EC 2.4.2.19). Catalysed by nicotinate-nucleotide pyrophosphorylase (carboxylating): nadC (V6W80_18655).
4. Nicotinate D-ribonucleotide <=> Deamino-NAD+. ATP + Nicotinate D-ribonucleotide <=> Diphosphate + Deamino-NAD+ (R03005, EC 2.7.7.18). Catalysed by nicotinate-nucleotide adenylyltransferase: nadD (V6W80_05290).
5. Deamino-NAD+ => NAD+. ATP + Deamino-NAD+ + Ammonia <=> AMP + Diphosphate + NAD+ (R00189, EC 6.3.1.5). Catalysed by NAD+ synthase: nadE (V6W80_10315).

Further reactions:
Nicotinate D-ribonucleotide <=> Nicotinate. Nicotinate D-ribonucleotide + Diphosphate + ADP + Orthophosphate <=> Nicotinate + 5-Phospho-alpha-D-ribose 1-diphosphate + ATP + H2O + H+ (R01724, EC 6.3.4.21). Catalysed by nicotinate phosphoribosyltransferase: pncB (V6W80_04205).
Nicotinate D-ribonucleotide => Nicotinate D-ribonucleoside. Nicotinate D-ribonucleotide + H2O <=> Nicotinate D-ribonucleoside + Orthophosphate (R03346, EC 3.1.3.5). Catalysed by 5'/3'-nucleotidase: surE (V6W80_06320).
Deamino-NAD+ => Nicotinate D-ribonucleotide. Deamino-NAD+ + H2O <=> AMP + Nicotinate D-ribonucleotide (R03004, EC 3.6.1.22, 3.6.1.9). Catalysed by NAD+ diphosphatase: nudC (V6W80_10935); nucleoside triphosphate diphosphatase: mazG (V6W80_14360).
NAD+ => Nicotinamide D-ribonucleotide. NAD+ + H2O <=> AMP + Nicotinamide D-ribonucleotide (R00103, EC 3.6.1.22, 3.6.1.9). Catalysed by NAD+ diphosphatase: nudC; nucleoside triphosphate diphosphatase: mazG.
Nicotinamide D-ribonucleotide <=> NAD+. ATP + Nicotinamide D-ribonucleotide <=> Diphosphate + NAD+ (R00137, EC 2.7.7.18). Catalysed by nicotinate-nucleotide adenylyltransferase: nadD.
NAD+ <=> NADP+. NADPH + NAD+ <=> NADP+ + NADH (R00112, EC 1.6.1.1). Catalysed by NAD(P) transhydrogenase: sthA (V6W80_18115).
Nicotinamide D-ribonucleotide => Nicotinamide-beta-riboside. Nicotinamide D-ribonucleotide + H2O <=> Nicotinamide-beta-riboside + Orthophosphate (R02323, EC 3.1.3.5). Catalysed by 5'/3'-nucleotidase: surE.

Modules complete in this genome:
NAD biosynthesis, aspartate => quinolinate => NAD (M00115)
